EMBL GEMs Sphingomonas haloaromaticamans P3: Histidine metabolism
Organism: Sphingomonas haloaromaticamans P3
15 reactions and 21 genes.
The model file names no subsystems; reactions are grouped by the subsystem or pathway that their identifiers have in BiGG, VMH, KEGG or MetaCyc, so a group may be only a fragment of its pathway.

- ATP + Alpha-D-Ribose 5-phosphate ⇌ AMP + H+ + 5-Phospho-alpha-D-ribose 1-diphosphate in the cytosol. Phosphoribosylpyrophosphate synthetase (EC 2.7.6.1), encoded by WP_015458623.1 or WP_037474028.1.
- ATP + 5-Phospho-alpha-D-ribose 1-diphosphate → Diphosphate + 1-(5-Phosphoribosyl)-ATP in the cytosol. ATP phosphoribosyltransferase (EC 2.4.2.17), encoded by WP_070934475.1.
- H2O + 1-(5-Phosphoribosyl)-ATP → H+ + Diphosphate + 1-(5-Phosphoribosyl)-AMP in the cytosol. Phosphoribosyl-ATP pyrophosphatase (EC 3.6.1.31), encoded by WP_070931657.1.
- H2O + 1-(5-Phosphoribosyl)-AMP → 1-(5-Phosphoribosyl)-5-[(5-phosphoribosylamino)methylideneamino]imidazole-4-carboxamide in the cytosol. Phosphoribosyl-AMP cyclohydrolase (EC 3.5.4.19), encoded by WP_070933603.1.
- 1-(5-Phosphoribosyl)-5-[(5-phosphoribosylamino)methylideneamino]imidazole-4-carboxamide ⇌ 5-[(5-phospho-1-deoxyribulos-1-ylamino)methylideneamino]-1-(5-phosphoribosyl)imidazole-4-carboxamide in the cytosol. 1-(5-phosphoribosyl)-5-[(5-phosphoribosylamino)methylideneamino)imidazole-4-carboxamide isomerase (EC 5.3.1.16), encoded by WP_070931652.1.
- L-Glutamine + 5-[(5-phospho-1-deoxyribulos-1-ylamino)methylideneamino]-1-(5-phosphoribosyl)imidazole-4-carboxamide → 5-Amino-1-(5-Phospho-D-ribosyl)imidazole-4-carboxamide + D-erythro-1-(Imidazol-4-yl)glycerol 3-phosphate + L-Glutamate + H+ in the cytosol. Imidazole-glycerol-3-phosphate synthase (EC 4.1.3.-), encoded by WP_070931655.1 or (WP_070931649.1 and WP_070931655.1).
- D-erythro-1-(Imidazol-4-yl)glycerol 3-phosphate → H2O + 3-(Imidazol-4-yl)-2-oxopropyl phosphate in the cytosol. Imidazoleglycerol-phosphate dehydratase (EC 4.2.1.19), encoded by WP_015458804.1.
- L-Glutamate + 3-(Imidazol-4-yl)-2-oxopropyl phosphate → 2-Oxoglutarate + L-Histidinol phosphate in the cytosol. Histidinol-phosphate transaminase (EC 2.6.1.9), encoded by WP_070931665.1 or WP_084653459.1.
- H2O + L-Histidinol phosphate → L-Histidinol + Phosphate in the cytosol. Histidinol-phosphatase (EC 3.1.3.15), encoded by WP_015458804.1 or WP_070933817.1.
- H2O + L-Histidinol + 2 Nicotinamide adenine dinucleotide → 3 H+ + L-Histidine + 2 Nicotinamide adenine dinucleotide - reduced in the cytosol. Histidinol dehydrogenase (EC 1.1.1.23), encoded by WP_070934098.1 or WP_070934104.1 or WP_070934476.1.
- L-Histidine → Ammonium + Urocanate in the cytosol. Histidase r (EC 4.3.1.3), encoded by WP_070934009.1.
- H2O + Urocanate → 4-Imidazolone-5-propanoate in the cytosol. Urocanase (EC 4.2.1.49), encoded by WP_070934011.1.
- H2O + 4-Imidazolone-5-propanoate → H+ + N-Formimidoyl-L-glutamate in the cytosol. Imidazolonepropionase (EC 3.5.2.7), encoded by WP_041864760.1 or WP_070934008.1.
- 2 H+ + H2O + N-Formimidoyl-L-glutamate → Ammonia + N-Formyl-L-glutamate in the cytosol. FORGLUIH (EC 3.5.3.13), encoded by WP_070934007.1.
- H2O + N-Formyl-L-glutamate → Formate + L-Glutamate + 2 H+ in the cytosol. N-Formyl-L-glutamate amidohydrolase (EC 3.5.1.68), encoded by WP_070934010.1.